Organism: Zunongwangia profunda SM-A87, genome GCF_000023465.1 (Bacteroidota); 9 of 9 orthologous groups of one pathway present.

- LpxA, Acyl-[acyl carrier protein]--UDP-N-acetylglucosamine O-acyltransferase (COG1043; EC 2.3.1.129): ZPR_RS11245 (WP_013071791.1, 261 aa)
  a (3R)-hydroxyacyl-[ACP] + UDP-N-acetyl-alpha-D-glucosamine = a UDP-3-O-[(3R)-3-hydroxyacyl]-N-acetyl-alpha-D-glucosamine + holo-[ACP]
- LpxC, UDP-3-O-acyl-N-acetylglucosamine deacetylase (COG0774; EC 3.5.1.108): ZPR_RS11240 (WP_013071790.1, 466 aa)
  a UDP-3-O-[(3R)-3-hydroxyacyl]-N-acetyl-alpha-D-glucosamine + H2O = a UDP-3-O-[(3R)-3-hydroxyacyl]-alpha-D-glucosamine + acetate
- LpxD, UDP-3-O-[3-hydroxymyristoyl] glucosamine N-acyltransferase (COG1044; EC 2.3.1.191): ZPR_RS11235 (WP_013071789.1, 342 aa), ZPR_RS11255 (WP_013071793.1, 311 aa)
  a UDP-3-O-[(3R)-3-hydroxyacyl]-alpha-D-glucosamine + a (3R)-hydroxyacyl-[ACP] = a UDP-2-N,3-O-bis[(3R)-3-hydroxyacyl]-alpha-D-glucosamine + holo-[ACP] + H(+)
- LpxB, Lipid A disaccharide synthetase (COG0763; EC 2.4.1.182): ZPR_RS03140 (WP_013070161.1, 370 aa)
  a lipid X + a UDP-2-N,3-O-bis[(3R)-3-hydroxyacyl]-alpha-D-glucosamine = a lipid A disaccharide + UDP + H(+)
- LpxK, Tetraacyldisaccharide-1-P 4'-kinase (Lipid A 4'-kinase) (COG1663; EC 2.7.1.130): ZPR_RS17740 (WP_013073144.1, 333 aa)
  a lipid A disaccharide + ATP = a lipid IVA + ADP + H(+)
- KdsA, 3-deoxy-D-manno-octulosonic acid (KDO) 8-phosphate synthase (COG2877; EC 2.5.1.55): ZPR_RS16700 (WP_013072929.1, 272 aa)
  D-arabinose 5-phosphate + phosphoenolpyruvate + H2O = 3-deoxy-alpha-D-manno-2-octulosonate-8-phosphate + phosphate
- KdsB, CMP-2-keto-3-deoxyoctulosonic acid synthetase (COG1212; EC 2.7.7.38): ZPR_RS10990 (WP_013071737.1, 250 aa)
  3-deoxy-alpha-D-manno-oct-2-ulosonate + CTP = CMP-3-deoxy-beta-D-manno-octulosonate + diphosphate
- KdtA, 3-deoxy-D-manno-octulosonic-acid transferase (COG1519; EC 2.4.99.12;EC 2.4.99.13): ZPR_RS17455 (WP_013073079.1, 411 aa)
  a lipid IVA + CMP-3-deoxy-beta-D-manno-octulosonate = an alpha-Kdo-(2->6)-lipid IVA + CMP + H(+); an alpha-Kdo-(2->6)-lipid IVA + CMP-3-deoxy-beta-D-manno-octulosonate = an alpha-Kdo-(2->4)-alpha-Kdo-(2->6)-lipid IVA + CMP + H(+)
- LpxP, Palmitoleoyl-ACP: Kdo2-lipid-IV acyltransferase (COG1560; EC 2.3.1.242): ZPR_RS08230 (WP_013071214.1, 300 aa)
  (9Z)-hexadecenoyl-[ACP] + alpha-Kdo-(2->4)-alpha-Kdo-(2->6)-lipid IVA (E. coli) = (9Z)-hexadecenoyl-(Kdo)2-lipid IVA (E. coli) + holo-[ACP]

Pathway or system: Lipid A biosynthesis.
